Organism: Setaria viridis
Source: MapMan bin assignment (PLAZA 5.0)

Genes assigned to this bin (1):
- LOC117862076 (serine--glyoxylate aminotransferase)

MapMan bin: Amino acid metabolism > biosynthesis > aspartate family > asparagine > asparagine aminotransaminase
Identifier: 4.1.2.1.3
Parent bin: Amino acid metabolism > biosynthesis > aspartate family > asparagine
